DUMP biosynthesis in Microlunatus elymi

Class: Pyrimidine metabolism. Proteins placed by automatic annotation (unreviewed entries).

Sub-pathway: dUMP from dCTP
Step 1 of 1: dCTP deaminase (dUMP-forming) (EC 3.5.4.30). Genes: dcd (FOE78_00160, A0A516PTM8)
  dCTP + 2 H2O = dUMP + NH4(+) + diphosphate [RHEA:19205]
